Aminoacyl-tRNA biosynthesis - Shewanella algae
KEGG pathway salg00970
Organism: Shewanella algae (Prokaryotes > Bacteria > other Gammaproteobacteria > Shewanella)
Projected from a reference pathway through KEGG orthologs, so not all of it need apply to this organism.
Only part of this genome's gene assignments is listed here.
Class: Genetic Information Processing > Translation

[Reactions]
  L-Glutamine => Glutaminyl-tRNA. ATP + L-Glutamine + tRNA(Gln) <=> AMP + Diphosphate + Glutaminyl-tRNA (R03652, EC 6.1.1.18). Catalysed by glutaminyl-tRNA synthetase: BS332_15565.
  L-Histidine => L-Histidyl-tRNA(His). ATP + L-Histidine + tRNA(His) <=> AMP + Diphosphate + L-Histidyl-tRNA(His) (R03655, EC 6.1.1.21). Catalysed by histidyl-tRNA synthetase: BS332_14860.
  L-Leucine => L-Leucyl-tRNA. ATP + L-Leucine + tRNA(Leu) <=> AMP + Diphosphate + L-Leucyl-tRNA (R03657, EC 6.1.1.4). Catalysed by leucyl-tRNA synthetase: BS332_01940.
  L-Methionine => L-Methionyl-tRNA. ATP + L-Methionine + tRNA(Met) <=> AMP + Diphosphate + L-Methionyl-tRNA (R03659, EC 6.1.1.10). Catalysed by methionyl-tRNA synthetase: metG (BS332_19425).
  L-Serine => L-Seryl-tRNA(Ser). ATP + L-Serine + tRNA(Ser) <=> AMP + Diphosphate + L-Seryl-tRNA(Ser) (R03662, EC 6.1.1.11). Catalysed by seryl-tRNA synthetase: BS332_17865.
  L-Serine => L-Seryl-tRNA(Sec). ATP + L-Serine + tRNA(Sec) <=> AMP + Diphosphate + L-Seryl-tRNA(Sec) (R08218, EC 6.1.1.11). Catalysed by seryl-tRNA synthetase: BS332_17865.

[Other genes on the map]
  BS332_19050: tRNA-Asn [K14220]
  BS332_01845: tRNA-Gln [K14223]
  BS332_21415: tRNA-Glu [K14224]
  BS332_20110: tRNA-Ile [K14227]
  BS332_12505: tRNA-Trp [K14235]
